Folate biosynthesis - Agathobacter rectalis ATCC 33656
KEGG pathway ere00790
Organism: Agathobacter rectalis ATCC 33656 (Prokaryotes > Bacteria > Clostridia > Agathobacter)
Derived from the reference map by orthology, which does not show that the pathway is active here.
Class: Metabolism > Metabolism of cofactors and vitamins

Reactions
* Dihydropteroate => Dihydrofolate. ATP + Dihydropteroate + L-Glutamate <=> ADP + Orthophosphate + Dihydrofolate (R02237, EC 6.3.2.12, 6.3.2.17). Catalysed by dihydrofolate synthase / folylpolyglutamate synthase: EUBREC_2384.
* Dihydrofolate <=> Tetrahydrofolate. Tetrahydrofolate + NAD+ <=> Dihydrofolate + NADH + H+ (R00936, EC 1.5.1.3). Catalysed by dihydrofolate reductase: EUBREC_1249.
* Dihydrofolate <=> Tetrahydrofolate. Tetrahydrofolate + NADP+ <=> Dihydrofolate + NADPH + H+ (R00939, EC 1.5.1.3). Catalysed by dihydrofolate reductase: EUBREC_1249.
* GTP => 2,5-Diamino-6-(5-phospho-D-ribosylamino)pyrimidin-4(3H)-one. GTP + 4 H2O <=> Formate + 2,5-Diamino-6-(5-phospho-D-ribosylamino)pyrimidin-4(3H)-one + 2 Orthophosphate (R00425, EC 3.5.4.25). Catalysed by 3,4-dihydroxy 2-butanone 4-phosphate synthase / GTP cyclohydrolase II: riboflavin biosynthesis (EUBREC_3130).
* GTP => (8S)-3',8-Cyclo-7,8-dihydroguanosine 5'-triphosphate. GTP + S-Adenosyl-L-methionine + Reduced acceptor <=> (8S)-3',8-Cyclo-7,8-dihydroguanosine 5'-triphosphate + 5'-Deoxyadenosine + L-Methionine + Acceptor (R09394, EC 4.1.99.22). Catalysed by GTP 3',8-cyclase: EUBREC_3165.
* (8S)-3',8-Cyclo-7,8-dihydroguanosine 5'-triphosphate => Precursor Z. (8S)-3',8-Cyclo-7,8-dihydroguanosine 5'-triphosphate + H2O <=> Precursor Z + Diphosphate (R11372, EC 4.6.1.17). Catalysed by cyclic pyranopterin monophosphate synthase: EUBREC_3168.
* Molybdopterin => Adenylated molybdopterin. ATP + Molybdopterin <=> Diphosphate + Adenylated molybdopterin (R09726, EC 2.7.7.75). Catalysed by molybdopterin adenylyltransferase: EUBREC_3167.
* Dihydrofolate <=> Folate. Dihydrofolate + NAD+ <=> Folate + NADH + H+ (R02235, EC 1.5.1.3). Catalysed by dihydrofolate reductase: EUBREC_1249.
* Folate => Tetrahydrofolate. Tetrahydrofolate + 2 NAD+ <=> Folate + 2 NADH + 2 H+ (R00937, EC 1.5.1.3). Catalysed by dihydrofolate reductase: EUBREC_1249.
* Tetrahydrofolate <=> THF-L-glutamate. ATP + Tetrahydrofolate + L-Glutamate <=> ADP + Orthophosphate + THF-L-glutamate (R00942, EC 6.3.2.17). Catalysed by dihydrofolate synthase / folylpolyglutamate synthase: EUBREC_2384.
* Folate => Tetrahydrofolate. Tetrahydrofolate + 2 NADP+ <=> Folate + 2 NADPH + 2 H+ (R00940, EC 1.5.1.3). Catalysed by dihydrofolate reductase: EUBREC_1249.
* Dihydrofolate <=> Folate. Dihydrofolate + NADP+ <=> Folate + NADPH + H+ (R02236, EC 1.5.1.3). Catalysed by dihydrofolate reductase: EUBREC_1249.
* 7,8-Dihydrobiopterin => Tetrahydrobiopterin. Tetrahydrobiopterin + NADP+ <=> 7,8-Dihydrobiopterin + NADPH + H+ (R11765, EC 1.5.1.3). Catalysed by dihydrofolate reductase: EUBREC_1249.
* Molybdoenzyme molybdenum cofactor => Cytidylyl molybdenum cofactor. Molybdoenzyme molybdenum cofactor + CTP <=> Cytidylyl molybdenum cofactor + Diphosphate (R11582, EC 2.7.7.76). Catalysed by molybdenum cofactor cytidylyltransferase: EUBREC_3153.
* THF-polyglutamate <=> THF-polyglutamate. ATP + THF-polyglutamate(n) + L-Glutamate <=> ADP + Orthophosphate + THF-polyglutamate(n+1) (R04241, EC 6.3.2.17). Catalysed by dihydrofolate synthase / folylpolyglutamate synthase: EUBREC_2384.
